Pathway: Sphingolipid metabolism - Bifidobacterium dentium Bd1
KEGG pathway bde00600
Organism: Bifidobacterium dentium Bd1 (Prokaryotes > Bacteria > Actinomycetota > Bifidobacterium)
Genes are placed on KEGG's reference pathway by orthology. The organism may not use every step.
Class: Metabolism > Lipid metabolism

Reactions:
  Digalactosylceramide => Galactosylceramide. Digalactosylceramide + H2O <=> Galactosylceramide + D-Galactose (R04019, EC 3.2.1.22). Catalysed by alpha-galactosidase: BDP_0134, BDP_0227, BDP_0487, aga (BDP_2102), aga (BDP_2229).
  Glucosylceramide => N-Acylsphingosine. Glucosylceramide + H2O <=> D-Glucose + N-Acylsphingosine (R01498, EC 3.2.1.45). Catalysed by glucosylceramidase: BDP_1680.
  Lactosylceramide => Glucosylceramide. Lactosylceramide + H2O <=> Glucosylceramide + D-Galactose (R03355, EC 3.2.1.23). Catalysed by beta-galactosidase: BDP_0222, lacZ1 (BDP_1647), lacZ6 (BDP_2211).
  alpha-D-Galactosyl-(1->4)-beta-D-galactosyl-(1->4)-beta-D-glucosyl-(1<->1)-ceramide => Lactosylceramide. alpha-D-Galactosyl-(1->4)-beta-D-galactosyl-(1->4)-beta-D-glucosyl-(1<->1)-ceramide + H2O <=> D-Galactose + Lactosylceramide (R03618, EC 3.2.1.22). Catalysed by alpha-galactosidase: BDP_0134, BDP_0227, BDP_0487, aga.
  D-Glucosylsphingosine => Sphingosine. D-Glucosylsphingosine + H2O <=> D-Glucose + Sphingosine (R13178, EC 3.2.1.45). Catalysed by glucosylceramidase: BDP_1680.
